Pathway: beta-Alanine metabolism - Vidua macroura (Pin-tailed whydah)
KEGG pathway vmc00410
Organism: Vidua macroura (Pin-tailed whydah) (Eukaryotes > Animals > Birds > Passeriformes)
Genes are placed on KEGG's reference pathway by orthology. The organism may not use every step.
Only part of this genome's gene assignments is listed here.
Class: Metabolism > Metabolism of other amino acids

[Malonate semialdehyde pathway, propanoyl-CoA => acetyl-CoA (module M00013, partly present)]
1. Propanoyl-CoA <=> Propenoyl-CoA. Electron-transferring flavoprotein + Propanoyl-CoA <=> Reduced electron-transferring flavoprotein + Propenoyl-CoA (R04432, EC 1.3.8.1). Catalysed by butyryl-CoA dehydrogenase: ACADS (128816589). Alternatively: Propanoyl-CoA + Oxygen <=> Propenoyl-CoA + Hydrogen peroxide (R12356, EC 1.3.3.6). Catalysed by acyl-CoA oxidase: ACOX3 (128806112), ACOX1 (128817011).
2. Propenoyl-CoA <=> 3-Hydroxypropionyl-CoA. 3-Hydroxypropionyl-CoA <=> Propenoyl-CoA + H2O (R03045, EC 4.2.1.17). Catalysed by enoyl-CoA hydratase: ECHS1 (128810737); enoyl-CoA hydratase / 3-hydroxyacyl-CoA dehydrogenase / 3,2-trans-enoyl-CoA isomerase: EHHADH (128812381); enoyl-CoA hydratase / long-chain 3-hydroxyacyl-CoA dehydrogenase: HADHA (128821146).
3. 3-Hydroxypropionyl-CoA <=> 3-Hydroxypropanoate. 3-Hydroxypropanoate + CoA <=> 3-Hydroxypropionyl-CoA + H2O (R03158, EC 3.1.2.4). Catalysed by 3-hydroxyisobutyryl-CoA hydrolase: HIBCH (128810328).
4. 3-Hydroxypropanoate <=> 3-Oxopropanoate. Reaction R01608.
5. 3-Oxopropanoate => Acetyl-CoA. 3-Oxopropanoate + CoA + NAD+ <=> Acetyl-CoA + CO2 + NADH + H+ (R00705, EC 1.2.1.18, 1.2.1.27). Catalysed by malonate-semialdehyde dehydrogenase (acetylating) / methylmalonate-semialdehyde dehydrogenase: ALDH6A1 (128808815). Alternatively: 3-Oxopropanoate + CoA + NADP+ <=> Acetyl-CoA + CO2 + NADPH + H+ (R00706, EC 1.2.1.18). Catalysed by malonate-semialdehyde dehydrogenase (acetylating) / methylmalonate-semialdehyde dehydrogenase: ALDH6A1.

[Further reactions]
  beta-Alanine <=> 3-Oxopropanoate. beta-Alanine + 2-Oxoglutarate <=> 3-Oxopropanoate + L-Glutamate (R00908, EC 2.6.1.19). Catalysed by 4-aminobutyrate aminotransferase / (S)-3-amino-2-methylpropionate transaminase: ABAT (128815449).
  Carnosine => beta-Alanine + L-Histidine. Carnosine + H2O <=> beta-Alanine + L-Histidine (R01166, EC 3.4.13.18, 3.4.13.20). Catalysed by beta-Ala-His dipeptidase: CNDP1 (128805044); cytosolic nonspecific dipeptidase: CNDP2 (128805033).
  beta-Alanyl-N(pi)-methyl-L-histidine => beta-Alanine. beta-Alanyl-N(pi)-methyl-L-histidine + H2O <=> beta-Alanine + N(pi)-Methyl-L-histidine (R03288, EC 3.4.13.20). Catalysed by beta-Ala-His dipeptidase: CNDP1.
  L-Aspartate => beta-Alanine. L-Aspartate <=> beta-Alanine + CO2 (R00489, EC 4.1.1.15). Catalysed by glutamate decarboxylase: GAD1 (128809696), GAD2 (128816494).
  Malonyl-CoA => Acetyl-CoA. Malonyl-CoA <=> Acetyl-CoA + CO2 (R00233, EC 4.1.1.9). Catalysed by malonyl-CoA decarboxylase: MLYCD (128813077).
  5,6-Dihydrouracil <=> Uracil. 5,6-Dihydrouracil + NADP+ <=> Uracil + NADPH + H+ (R00978, EC 1.3.1.2). Catalysed by dihydropyrimidine dehydrogenase (NADP+): DPYD (128811695).
  3-Ureidopropionate <=> beta-Alanine. 3-Ureidopropionate + H2O <=> beta-Alanine + CO2 + Ammonia (R00905, EC 3.5.1.6). Catalysed by beta-ureidopropionase: UPB1 (128816259).
  3-Aminopropanal => beta-Alanine. 3-Aminopropanal + NAD+ + H2O <=> beta-Alanine + NADH + H+ (R00904, EC 1.2.1.3, 1.2.1.5). Catalysed by aldehyde dehydrogenase (NAD(P)+): 128808630; aldehyde dehydrogenase family 9 member A1: ALDH9A1 (128811572); aldehyde dehydrogenase family 7 member A1: ALDH7A1 (128821896).
  4-Aminobutyraldehyde => 4-Aminobutanoate. 4-Aminobutyraldehyde + NAD+ + H2O <=> 4-Aminobutanoate + NADH + H+ (R02549, EC 1.2.1.3). Catalysed by aldehyde dehydrogenase family 9 member A1: ALDH9A1; aldehyde dehydrogenase family 7 member A1: ALDH7A1.
  1,3-Diaminopropane => 3-Aminopropanal. 1,3-Diaminopropane + Oxygen + H2O <=> 3-Aminopropanal + Ammonia + Hydrogen peroxide (R03139, EC 1.4.3.21). Catalysed by primary-amine oxidase: 128819902.
